Pathway: Th1 and Th2 cell differentiation - Panthera tigris altaica (Amur tiger)
KEGG pathway ptg04658
Organism: Panthera tigris altaica (Amur tiger) (Eukaryotes > Animals > Mammals > Carnivora)
Derived from the reference map by orthology, which does not show that the pathway is active here.
Class: Organismal Systems > Immune system

## Interactions and regulation (reference wiring, genes placed by orthology)
  Key: -> activation, -| inhibition, => induced expression, =| repressed expression, --- binding, -+- dissociation, ..> indirect effect, -/- lost interaction, ... state change.
  DLL1/DLL3/DLL4 -> NOTCH3
  NOTCH3 -> the complex of MAML3/MAML1/MAML2 + RBPJ/RBPJL; the complex of NFKB1 + RELA
  the complex of NFKB1 + RELA => IFNG
  the complex of MAML3/MAML1/MAML2 + RBPJ/RBPJL => TBX21
  IFNG -> IFNGR1/IFNGR2
  IFNGR1/IFNGR2 -> STAT1
  IFNGR1/IFNGR2 --- JAK1/JAK2
  STAT1 => TBX21; IFNG; IL12RB1/IL12RB2
  IL12A/IL12B -> IL12RB1/IL12RB2
  IL12RB1/IL12RB2 -> STAT4
  IL12RB1/IL12RB2 --- JAK2; TYK2
  STAT4 => TBX21; IFNG; IL12RB1/IL12RB2
  CD4 --- LCK
  LCK -> ZAP70
  ZAP70 -> LAT
  LAT -> PLCG1
  PLCG1 -> D-myo-Inositol 1,4,5-trisphosphate; Diacylglycerol
  Calcium cation -> PPP3CC group (PPP3CC, PPP3CA, PPP3CB, PPP3R1, PPP3R2)
  PPP3CC group -> NFATC2/NFATC3 (dephosphorylation)
  NFATC2/NFATC3 => TBX21; IFNG; IL12RB1/IL12RB2; GATA3; IL4R; IL4; IL2; IL5; IL13
  102954326 [MHC2] group (102954326 [MHC2], 102954602 [MHC2], 102956041 [MHC2], 102956510 [MHC2], 102958869 [MHC2], 102959725 [MHC2], 102960386 [MHC2], 102961248 [MHC2], 102966493 [MHC2], 102966781 [MHC2], 107178930 [MHC2]) -> CD247
  CD247 --- ZAP70
  MAPK3/MAPK1 -> FOS (phosphorylation)
  FOS => TBX21; IFNG; IL12RB1/IL12RB2; GATA3; IL4R; IL4; IL2; IL5; IL13
  CHUK/IKBKB/IKBKG phosphorylates NFKBIB/NFKBIA/NFKBIE
  NFKB1/RELA -+- NFKBIB/NFKBIA/NFKBIE
  NFKB1/RELA => TBX21; IFNG; IL12RB1/IL12RB2; GATA3; IL4R; IL4; IL2; IL5; IL13
  IL2 -> IL2RB/IL2RG
  IL2RB/IL2RG -> STAT5A/STAT5B
  IL2RB/IL2RG --- JAK1/JAK3
  STAT5A/STAT5B => GATA3; IL4R; IL4; IL2
  MAPK12 group (MAPK12, MAPK11, MAPK13, MAPK14) -> JUN (phosphorylation)
  JUN => TBX21; IFNG; IL12RB1/IL12RB2; GATA3; IL4R; IL4; IL2; IL5; IL13
  MAPK8/MAPK10/MAPK9 -> JUN (phosphorylation)
  IL4 -> IL4R
  IL4R -> STAT6
  IL4R --- JAK1/JAK3
  STAT6 => GATA3; IL4R; IL4; IL2
  GATA3 => GATA3; IL4R; IL4; IL2; IL5; IL13
  GATA3 -| TBX21
  GATA3 =| IL12RB1/IL12RB2
  TBX21 => IFNG; IL12RB1/IL12RB2
  TBX21 =| GATA3; IL4
  TBX21 --- RUNX3
  JAG1 -> NOTCH2
  NOTCH2 -> the complex of MAML3/MAML1/MAML2 + RBPJ/RBPJL
  the complex of MAML3/MAML1/MAML2 + RBPJ/RBPJL => GATA3; IL4

## Genes
  PLCG1 (102952137): phospholipase C gamma 1 [K01116; EC 3.1.4.11]
  NFKB1 (102964232): nuclear factor kappa B subunit 1 [K02580]
  NFKBIB (102948803): NFKB inhibitor beta [K02581]
  PPP3CC (102949359): protein phosphatase 3 catalytic subunit gamma [K04348; EC 3.1.3.16]
  PPP3CA (102952632): protein phosphatase 3 catalytic subunit alpha [K04348; EC 3.1.3.16]
  PPP3CB (102963447): protein phosphatase 3 catalytic subunit beta [K04348; EC 3.1.3.16]
  MAPK3 (102960964): mitogen-activated protein kinase 3 [K04371; EC 2.7.11.24]
  MAPK1 (102964841): mitogen-activated protein kinase 1 [K04371; EC 2.7.11.24]
  FOS (102952769): Fos proto-oncogene, AP-1 transcription factor subunit [K04379]
  MAPK8 (102950880): mitogen-activated protein kinase 8 [K04440; EC 2.7.11.24]
  MAPK10 (102959159): mitogen-activated protein kinase 10 [K04440; EC 2.7.11.24]
  MAPK9 (102963096): mitogen-activated protein kinase 9 [K04440; EC 2.7.11.24]
  MAPK12 (102960306): mitogen-activated protein kinase 12 [K04441; EC 2.7.11.24]
  MAPK11 (102960590): mitogen-activated protein kinase 11 [K04441; EC 2.7.11.24]
  MAPK13 (102968191): mitogen-activated protein kinase 13 [K04441; EC 2.7.11.24]
  MAPK14 (102968482): mitogen-activated protein kinase 14 [K04441; EC 2.7.11.24]
  JAK2 (102950330): Janus kinase 2 [K04447; EC 2.7.10.2]
  JUN (102958666): Jun proto-oncogene, AP-1 transcription factor subunit [K04448]
  CHUK (102949289): conserved helix-loop-helix ubiquitous kinase [K04467; EC 2.7.11.10]
  IFNG (102963756): interferon gamma [K04687]
  NFKBIA (102956127): NFKB inhibitor alpha [K04734]
  RELA (102951132): RELA proto-oncogene, NF-kB subunit [K04735]
  IL12RB1 (102959877): interleukin 12 receptor beta-1 [K05063]
  IL12RB2 (102953239): interleukin 12 receptor beta-2 [K05064]
  IL2RB (102965369): interleukin 2 receptor subunit beta [K05069]
  IL2RG (102966580): interleukin 2 receptor subunit gamma [K05070]
  IL4R (102949893): interleukin 4 receptor [K05071]
  IFNGR1 (102952498): interferon gamma receptor 1 [K05132]
  IFNGR2 (102955729): interferon gamma receptor 2 [K05133]
  IL12A (102971802): interleukin 12A [K05406]
  IL12B (102959546): interleukin 12B [K05425]
  IL5 (102964358): interleukin 5 [K05428]
  IL2 (102957506): interleukin 2 [K05429]
  IL4 (102963113): interleukin 4 [K05430]
  IL13 (102963390): interleukin 13 [K05435]
  LCK (102967826): LCK proto-oncogene, Src family tyrosine kinase [K05856; EC 2.7.10.2]
  NFKBIE (102956483): NFKB inhibitor epsilon [K05872]
  DLL1 (102951103): delta like canonical Notch ligand 1 [K06051]
  DLL3 (102952034): delta like canonical Notch ligand 3 [K06051]
  DLL4 (102961766): delta like canonical Notch ligand 4 [K06051]
  JAG1 (102963021): jagged 1 [K06052]
  RBPJ (102954301): recombination signal binding protein for immunoglobulin kappa J region [K06053]
  RBPJL (102955590): recombination signal binding protein for immunoglobulin kappa J region like [K06053]
  MAML3 (102952850): mastermind [K06061]
  MAML1 (102954173): mastermind [K06061]
  MAML2 (102958059): mastermind [K06061]
  PPP3R1 (102965200): protein phosphatase 3 regulatory subunit B, alpha [K06268]
  PPP3R2 (102967427): protein phosphatase 3 regulatory subunit B, beta [K06268]
  CD3D (102969057): CD3d molecule [K06450]
  CD3E (102969557): CD3e molecule [K06451]
  CD3G (102968170): CD3g molecule [K06452]
  CD247 (102948605): CD247 molecule [K06453]
  CD4 (102954103): CD4 molecule [K06454]
  102954326: HLA class II histocompatibility antigen, DP beta 1 chain-like [K06752]
  102954602: HLA class II histocompatibility antigen, DO alpha chain [K06752]
  102956041: HLA class II histocompatibility antigen, DM alpha chain [K06752]
  102956510: HLA class II histocompatibility antigen, DM beta chain [K06752]
  102958869: HLA class II histocompatibility antigen, DO beta chain-like [K06752]
  102959725: DLA class II histocompatibility antigen, DR-1 beta chain-like [K06752]
  102960386: HLA class II histocompatibility antigen, DR alpha chain [K06752]
  102961248: DLA class II histocompatibility antigen, DR-1 beta chain [K06752]
  102966493: HLA class II histocompatibility antigen, DP alpha 1 chain [K06752]
  102966781: DLA class II histocompatibility antigen, DR-1 beta chain-like [K06752]
  107178930: HLA class II histocompatibility antigen, DR alpha chain-like [K06752]
  IKBKB (102963734): inhibitor of nuclear factor kappa B kinase subunit beta [K07209; EC 2.7.11.10]
  IKBKG (102967956): inhibitor of nuclear factor kappa B kinase subunit gamma [K07210]
  ZAP70 (102969244): tyrosine-protein kinase ZAP-70 [K07360; EC 2.7.10.2]
  LAT (102972473): linker for activation of T-cells [K07362]
  RUNX3 (102950178): runt related transcription factor 3 [K09279]
  TBX21 (102957695): T-box 21 [K10166]
  JAK1 (102960189): Janus kinase 1 [K11217; EC 2.7.10.2]
  JAK3 (102966280): Janus kinase 3 [K11218; EC 2.7.10.2]
  TYK2 (102953204): tyrosine kinase 2 [K11219; EC 2.7.10.2]
  STAT1 (102953174): signal transducer and activator of transcription 1 [K11220]
  STAT4 (102953648): signal transducer and activator of transcription 4 [K11222]
  STAT5A (102972762): signal transducer and activator of transcription 5A [K11223]
  STAT5B (102972489): signal transducer and activator of transcription 5B [K11224]
  STAT6 (102949991): signal transducer and activator of transcription 6 [K11225]
  NFATC2 (102969678): nuclear factor of activated T-cells 2 [K17332]
  NFATC3 (102972106): nuclear factor of activated T-cells 3 [K17333]
  GATA3 (102954076): GATA binding protein 3 [K17895]
  NOTCH2 (102961729): notch 2 [K20994]
  NOTCH3 (102953716): notch 3 [K20995]
